Lipopolysaccharide Biosynthesis / Recycling in Aureimonas frigidaquae JCM 14755
Subsystem of EMBL GEMs Aureimonas frigidaquae JCM 14755, a genome-scale metabolic model of Aureimonas frigidaquae JCM 14755. It holds 15 reactions and 11 genes.
The model file names no subsystems; reactions are grouped by the subsystem or pathway that their identifiers have in BiGG, VMH, KEGG or MetaCyc, so a group may be only a fragment of its pathway.

1. 3-deoxy -D-manno-octulosonic -acid 8-phosphate synthase, EC 2.5.1.55
   D-Arabinose 5-phosphate + H2O + Phosphoenolpyruvate -> 3-Deoxy-D-manno-octulosonate 8-phosphate + Phosphate  (cytosol)
   Genes: WP_062226300.1

2. 3-deoxy-manno-octulosonate-8-phosphatase, EC 3.1.3.45
   H2O + 3-Deoxy-D-manno-octulosonate 8-phosphate -> 3-Deoxy-D-manno-2-octulosonate + Phosphate  (cytosol)

3. 3-deoxy-manno-octulosonate cytidylyltransferase, EC 2.7.7.38
   CTP + 3-Deoxy-D-manno-2-octulosonate -> CMP-3-deoxy-D-manno-octulosonate + Diphosphate  (cytosol)
   Genes: WP_062226299.1 or WP_083507760.1

4. 3-deoxy-D-manno-octulosonic acid transferase, EC 2.4.99.12
   CMP-3-deoxy-D-manno-octulosonate + 2,3,2'3'-Tetrakis(beta-hydroxymyristoyl)-D-glucosaminyl-1,6-beta-D-glucosamine 1,4'-bisphosphate -> CMP + H+ + KDO-lipid IV(A)  (cytosol)
   Genes: WP_062229457.1

5. 3-deoxy-D-manno-octulosonic acid transferase, EC 2.4.99.13
   CMP-3-deoxy-D-manno-octulosonate + KDO-lipid IV(A) -> CMP + H+ + KDO(2)-lipid IV(A)  (cytosol)
   Genes: WP_062229457.1

6. Galactosyltransferase LPS O antigen biosynthesis
   Undecaprenyl phosphate + UDPgalactose -> UMP + Undecaprenyl-diphosphate-galactose  (cytosol)

7. Rhamnosyl transferase LPS O antigen biosynthesis
   DTDP-L-rhamnose + Undecaprenyl-diphosphate-galactose -> DTDP + H+ + Undecaprenyl-diphosphate-galactose-rhamnose  (cytosol)

8. Mannosyl transferase LPS O antigen biosynthesis
   GDP-D-mannose + Undecaprenyl-diphosphate-galactose-rhamnose -> GDP + H+ + Undecaprenyl-diphosphate-galactose-rhamnose-mannose  (cytosol)

9. Abequosyl transferase LPS O antigen biosynthesis
   Undecaprenyl-diphosphate-galactose-rhamnose-mannose + CDP-abequose -> CDP + H+ + Undecaprenyl diphosphate galactose-rhamnose-mannose-abequose  (cytosol)

10. UDP-N-acetylglucosamine acyltransferase, EC 2.3.1.129
   (R)-3-Hydroxytetradecanoyl-[acyl-carrier protein] + UDP-N-acetyl-D-glucosamine <-> Acyl carrier protein + UDP-3-O-(3-hydroxytetradecanoyl)-N-acetylglucosamine  (cytosol)
   Genes: WP_062226145.1 or (WP_060601679.1 and WP_062226145.1)

11. UDP-3-O-acetylglucosamine deacetylase, EC 3.5.1.108
   H2O + UDP-3-O-(3-hydroxytetradecanoyl)-N-acetylglucosamine -> Acetate + UDP-3-O-(3-hydroxytetradecanoyl)-D-glucosamine  (cytosol)
   Genes: WP_062227885.1

12. UDP-3-O-(3-hydroxymyristoyl)glucosamine acyltransferase, EC 2.3.1.191
   (R)-3-Hydroxytetradecanoyl-[acyl-carrier protein] + UDP-3-O-(3-hydroxytetradecanoyl)-D-glucosamine -> Acyl carrier protein + H+ + UDP-2,3-bis(3-hydroxytetradecanoyl)glucosamine  (cytosol)
   Genes: WP_062226147.1

13. Lipid A disaccaride synthase, EC 2.4.1.182
   2,3-Bis(3-hydroxytetradecanoyl)-beta-D-glucosaminyl 1-phosphate + UDP-2,3-bis(3-hydroxytetradecanoyl)glucosamine -> H+ + Lipid A Disaccharide + UDP  (cytosol)
   Genes: WP_062226144.1

14. Tetraacyldisaccharide 4'kinase, EC 2.7.1.130
   ATP + Lipid A Disaccharide -> ADP + H+ + 2,3,2'3'-Tetrakis(beta-hydroxymyristoyl)-D-glucosaminyl-1,6-beta-D-glucosamine 1,4'-bisphosphate  (cytosol)
   Genes: WP_062229458.1

15. UDP-sugar hydrolase, EC 3.6.1.54
   H2O + UDP-2,3-bis(3-hydroxytetradecanoyl)glucosamine -> 2 H+ + 2,3-Bis(3-hydroxytetradecanoyl)-beta-D-glucosaminyl 1-phosphate + UMP  (cytosol)
   Genes: WP_062226283.1

Genes: WP_062226299.1, WP_083507760.1, WP_062226300.1, WP_062226144.1, WP_062229457.1, WP_062229458.1, WP_062226147.1, WP_062226145.1, WP_060601679.1, WP_062227885.1, WP_062226283.1